Clade-specific metabolism > Brassicaceae > glucosinolate degradation > epithiospecifier protein (ESP)
Cardamine hirsuta, MapMan bin assignment (PLAZA 5.0)

Identifier: 30.1.2.3
Parent bin: Clade-specific metabolism > Brassicaceae > glucosinolate degradation

Genes assigned to this bin (1):
- CARHR289380
